Pathway: One carbon pool by folate - Galleria mellonella (greater wax moth)
KEGG pathway gmw00670
Organism: Galleria mellonella (greater wax moth) (Eukaryotes > Animals > Insects > Lepidoptera)
Genes are placed on KEGG's reference pathway by orthology. The organism may not use every step.
Only part of this genome's gene assignments is listed here.
Class: Metabolism > Metabolism of cofactors and vitamins

C1-unit interconversion, eukaryotes (module M00141, complete in this genome):
1. Tetrahydrofolate <=> 5,10-Methylenetetrahydrofolate. 5,10-Methylenetetrahydrofolate + Glycine + H2O <=> Tetrahydrofolate + L-Serine (R00945, EC 2.1.2.1). Catalysed by glycine hydroxymethyltransferase: Shmt (113513716).
2. 5,10-Methylenetetrahydrofolate <=> 5,10-Methenyltetrahydrofolate. 5,10-Methylenetetrahydrofolate + NADP+ <=> 5,10-Methenyltetrahydrofolate + NADPH (R01220, EC 1.5.1.5). Catalysed by methylenetetrahydrofolate dehydrogenase (NADP+) / methenyltetrahydrofolate cyclohydrolase / formyltetrahydrofolate synthetase: pug (113519600). Alternatively: 5,10-Methylenetetrahydrofolate + NAD+ <=> 5,10-Methenyltetrahydrofolate + NADH (R01218, EC 1.5.1.15). Catalysed by methylenetetrahydrofolate dehydrogenase(NAD+) / 5,10-methenyltetrahydrofolate cyclohydrolase: Nmdmc (113510829).
3. 5,10-Methenyltetrahydrofolate <=> 10-Formyltetrahydrofolate. 5,10-Methenyltetrahydrofolate + H2O <=> 10-Formyltetrahydrofolate + H+ (R01655, EC 3.5.4.9). Catalysed by methylenetetrahydrofolate dehydrogenase (NADP+) / methenyltetrahydrofolate cyclohydrolase / formyltetrahydrofolate synthetase: pug; methylenetetrahydrofolate dehydrogenase(NAD+) / 5,10-methenyltetrahydrofolate cyclohydrolase: Nmdmc.
4. 10-Formyltetrahydrofolate <=> Tetrahydrofolate. Tetrahydrofolate + Formate + ATP <=> ADP + Orthophosphate + 10-Formyltetrahydrofolate (R00943, EC 6.3.4.3). Catalysed by methylenetetrahydrofolate dehydrogenase (NADP+) / methenyltetrahydrofolate cyclohydrolase / formyltetrahydrofolate synthetase: pug.

Methionine degradation (module M00035, complete in this genome):
1. L-Methionine => S-Adenosyl-L-methionine. Orthophosphate + Diphosphate + S-Adenosyl-L-methionine <=> ATP + L-Methionine + H2O (R00177, EC 2.5.1.6). Catalysed by S-adenosylmethionine synthetase: Sam-S (113515538).
2. S-Adenosyl-L-methionine => S-Adenosyl-L-homocysteine. S-Adenosyl-L-methionine + DNA cytosine <=> S-Adenosyl-L-homocysteine + 5-Methylcytosine in DNA (R04858, EC 2.1.1.37). Catalysed by DNA (cytosine-5)-methyltransferase 1: Dnmt1 (113520491).
3. S-Adenosyl-L-homocysteine => L-Homocysteine. S-Adenosyl-L-homocysteine + H2O <=> Adenosine + L-Homocysteine (R00192, EC 3.13.2.1). Catalysed by adenosylhomocysteinase: AhcyL1 (113509683), Ahcy (113517050).
4. L-Serine + L-Homocysteine => L-Cystathionine. L-Serine + L-Homocysteine <=> L-Cystathionine + H2O (R01290, EC 4.2.1.22). Catalysed by cystathionine beta-synthase: 113519745.

Further reactions:
- Sarcosine => Glycine. Sarcosine + Tetrahydrofolate + Electron-transferring flavoprotein <=> Glycine + 5,10-Methylenetetrahydrofolate + Reduced electron-transferring flavoprotein (R00611, EC 1.5.8.3). Catalysed by sarcosine dehydrogenase: Sardh (113522951).
- L-Cystathionine => L-Cysteine. L-Cystathionine + H2O <=> L-Cysteine + Ammonia + 2-Oxobutanoate (R01001, EC 4.4.1.1). Catalysed by cystathionine gamma-lyase: Cth (113518308).
- Betaine aldehyde => Betaine. Betaine aldehyde + NAD+ + H2O <=> Betaine + NADH + 2 H+ (R02565, EC 1.2.1.8). Catalysed by aldehyde dehydrogenase family 7 member A1: Aldh7A1 (113517218).
- Betaine aldehyde => Betaine. Betaine aldehyde + NADP+ + H2O <=> Betaine + NADPH + 2 H+ (R02566, EC 1.2.1.8). Catalysed by aldehyde dehydrogenase family 7 member A1: Aldh7A1.
- Tetrahydrofolate <=> 5,10-Methylenetetrahydrofolate. [Protein]-S8-aminomethyldihydrolipoyllysine + Tetrahydrofolate <=> Dihydrolipoylprotein + 5,10-Methylenetetrahydrofolate + Ammonia (R04125, EC 2.1.2.10). Catalysed by glycine cleavage system T protein (aminomethyltransferase): 113520440.
- 5,10-Methylenetetrahydrofolate <=> Dihydrofolate. dUMP + 5,10-Methylenetetrahydrofolate <=> Dihydrofolate + dTMP (R02101, EC 2.1.1.45). Catalysed by thymidylate synthase: Tyms (113523576).
- Dihydrofolate <=> Tetrahydrofolate. Tetrahydrofolate + NAD+ <=> Dihydrofolate + NADH + H+ (R00936, EC 1.5.1.3). Catalysed by dihydrofolate reductase: Dhfr (113520016).
- Dihydrofolate <=> Tetrahydrofolate. Tetrahydrofolate + NADP+ <=> Dihydrofolate + NADPH + H+ (R00939, EC 1.5.1.3). Catalysed by dihydrofolate reductase: Dhfr.
- 5,10-Methenyltetrahydrofolate => Folinic acid. Folinic acid <=> 5,10-Methenyltetrahydrofolate + H2O (R02300, EC 2.1.2.10). Catalysed by glycine cleavage system T protein (aminomethyltransferase): 113520440.
- Folinic acid => 5,10-Methenyltetrahydrofolate. ATP + Folinic acid + H+ <=> ADP + Orthophosphate + 5,10-Methenyltetrahydrofolate (R02301, EC 6.3.3.2). Catalysed by 5-formyltetrahydrofolate cyclo-ligase: Mthfs (113521718).
- 5,10-Methenyltetrahydrofolate => Tetrahydrofolate. 5'-Phosphoribosylglycinamide + 5,10-Methenyltetrahydrofolate + H2O <=> 5'-Phosphoribosyl-N-formylglycinamide + Tetrahydrofolate (R04326, EC 2.1.2.2). Catalysed by phosphoribosylamine--glycine ligase / phosphoribosylglycinamide formyltransferase / phosphoribosylformylglycinamidine cyclo-ligase: Gart (113519917).
- 10-Formyltetrahydrofolate => Tetrahydrofolate. 10-Formyltetrahydrofolate + NADP+ + H2O <=> Tetrahydrofolate + CO2 + NADPH + H+ (R00941, EC 1.5.1.6). Catalysed by formyltetrahydrofolate dehydrogenase: 113522149.
- 10-Formyltetrahydrofolate <=> Tetrahydrofolate. 10-Formyltetrahydrofolate + 5'-Phosphoribosylglycinamide <=> Tetrahydrofolate + 5'-Phosphoribosyl-N-formylglycinamide (R04325, EC 2.1.2.2). Catalysed by phosphoribosylamine--glycine ligase / phosphoribosylglycinamide formyltransferase / phosphoribosylformylglycinamidine cyclo-ligase: Gart.
- 10-Formyltetrahydrofolate <=> Tetrahydrofolate. 10-Formyltetrahydrofolate + 1-(5'-Phosphoribosyl)-5-amino-4-imidazolecarboxamide <=> Tetrahydrofolate + 1-(5'-Phosphoribosyl)-5-formamido-4-imidazolecarboxamide (R04560, EC 2.1.2.3). Catalysed by phosphoribosylaminoimidazolecarboxamide formyltransferase / IMP cyclohydrolase: 113515376.
- Glycine + S-Adenosyl-L-methionine => Sarcosine + S-Adenosyl-L-homocysteine. S-Adenosyl-L-methionine + Glycine <=> S-Adenosyl-L-homocysteine + Sarcosine (R00367, EC 2.1.1.20). Catalysed by glycine N-methyltransferase: 113514885.
- L-Homocysteine => L-Methionine. S-Methyl-L-methionine + L-Homocysteine <=> 2 L-Methionine (R11063, EC 2.1.1.10). Catalysed by homocysteine S-methyltransferase: 113517092.
- Folate => Tetrahydrofolate. Tetrahydrofolate + 2 NAD+ <=> Folate + 2 NADH + 2 H+ (R00937, EC 1.5.1.3). Catalysed by dihydrofolate reductase: Dhfr.
- Folate => Tetrahydrofolate. Tetrahydrofolate + 2 NADP+ <=> Folate + 2 NADPH + 2 H+ (R00940, EC 1.5.1.3). Catalysed by dihydrofolate reductase: Dhfr.
- Folate <=> Dihydrofolate. Dihydrofolate + NAD+ <=> Folate + NADH + H+ (R02235, EC 1.5.1.3). Catalysed by dihydrofolate reductase: Dhfr.
- Folate <=> Dihydrofolate. Dihydrofolate + NADP+ <=> Folate + NADPH + H+ (R02236, EC 1.5.1.3). Catalysed by dihydrofolate reductase: Dhfr.

Other genes on the map:
- 113511853: glycine cleavage system P protein (glycine dehydrogenase) [K00281; EC 1.4.4.2]
- DLDH (113511862): dihydrolipoyl dehydrogenase isoform X1 [K00382; EC 1.8.1.4]
- 128201044: glycine cleavage system H protein-like [K02437]

Modules complete in this genome:
- Methionine degradation (M00035)
- C1-unit interconversion, eukaryotes (M00141)
- Cysteine biosynthesis, homocysteine + serine => cysteine (M00338)
- Glycine cleavage system (M00621)
